Organism: Carpinus fangiana
Source: MapMan bin assignment (PLAZA 5.0)

Lysophospholipase (2):
Cfa011916, Cfa019868

MapMan bin: Cell wall organisation > cutin and suberin > cutin polyester biosynthesis
Identifier: 21.9.5
Parent bin: Cell wall organisation > cutin and suberin
Child terms with annotated genes: Cell wall organisation > cutin and suberin > cutin polyester biosynthesis > lysophospholipase (BDG) (2)
